MapMan bin: Secondary metabolism > terpenoids > carotenoid biosynthesis > carotenes > phytoene synthase (PSY)
Species: Capsicum annuum
Database: MapMan bin assignment (PLAZA 5.0)
Identifier: 9.1.6.1.1
Parent bin: Secondary metabolism > terpenoids > carotenoid biosynthesis > carotenes

Genes assigned to this bin (3):
- CAN.G158.13
- CAN.G1681.17
- CAN.G404.3
